GMP biosynthesis in Roseburia porci

Class: Purine metabolism. Proteins placed by automatic annotation (unreviewed entries).

Sub-pathway: GMP from XMP (L-Gln route)
Step 1 of 1: GMP synthase (glutamine-hydrolyzing) (EC 6.3.5.2). Genes: guaA (FYJ75_11425, A0A6L5YUJ2)
  XMP + L-glutamine + ATP + H2O = GMP + L-glutamate + AMP + diphosphate + 2 H(+) [RHEA:11680]
